Organism: Rhodanobacter fulvus Jip2. Proteins placed by automatic annotation (unreviewed entries).

Sub-pathway: AMP from IMP
Step 1 of 2: adenylosuccinate synthase (EC 6.3.4.4). Genes: purA (UU9_10462, I4VPC0)
  IMP + L-aspartate + GTP = N(6)-(1,2-dicarboxyethyl)-AMP + GDP + phosphate + 2 H(+) [RHEA:15753]
Step 2 of 2: adenylosuccinate lyase (EC 4.3.2.2). Genes: UU9_11065 (I4VNI8)
  N(6)-(1,2-dicarboxyethyl)-AMP = fumarate + AMP [RHEA:16853]
  (2S)-2-[5-amino-1-(5-phospho-beta-D-ribosyl)imidazole-4-carboxamido]succinate = 5-amino-1-(5-phospho-beta-D-ribosyl)imidazole-4-carboxamide + fumarate [RHEA:23920]

Pathway: AMP biosynthesis via de novo pathway (purine metabolism) in Rhodanobacter fulvus Jip2.
